# Protein homeostasis > ubiquitin-proteasome system > ubiquitin-fold protein conjugation > Cullin-based ubiquitylation complexes > CUL3-BTB E3 ubiquitin ligase complexes > BTB/POZ substrate adaptor activities > substrate adaptor (BPM)

Organism: Coffea canephora
Source: MapMan bin assignment (PLAZA 5.0)

Genes assigned to this bin (3):
- Cc01_g07430
- Cc01_g19810
- Cc02_g07400

Identifier: 19.2.2.8.2.2.6
Parent bin: Protein homeostasis > ubiquitin-proteasome system > ubiquitin-fold protein conjugation > Cullin-based ubiquitylation complexes > CUL3-BTB E3 ubiquitin ligase complexes > BTB/POZ substrate adaptor activities
